Organism: Mus musculus (translated from human by orthology)

Regulation collected from pathway and interaction resources:
1. Prkn (E3 ubiquitin-protein ligase parkin) inhibits (majority of sources) or activates [this gene product] [HINT, HPRD, Lit-BM-17, SPIKE, Wang; PMID 12783850, 16135753, 16049031, 16714300, 27197155]
2. Mapk14 (Mitogen-activated protein kinase 14) acts on [this gene product] [PhosphoSite; PMID 27197155]
3. Myc (Myc proto-oncogene protein) activates [this gene product] [SPIKE; PMID 17093053]
4. Signalling regulators without a cited paper, each activates [this gene product]: Tgfb1 [Wang]
5. Myc (Myc proto-oncogene protein) induces transcription of [this gene product] [ENCODE-proximal, JASPAR, RegNetwork, TFactS, TRED, DoRothEA confidence A; PMID 11085504]
6. Phosphorylation at Ser156 by Mapk14 [PhosphoSite]
7. Binding partners, no direction known: Aimp1 [HINT, HPRD, HuRI, IntAct; PMID 33961781, 12729910, 12819782, 9878398, 25416956]; [this gene product] [BioGRID, HINT, HPRD; PMID 33177178, 12819782, 600859]; Bcas2 [HuRI, IntAct; PMID 25416956, 31515488, 32296183]; Brme1 [HPRD, InnateDB, IntAct; PMID 16189514, 19060904, 21516116, 25416956]; Dars1 [HINT, HPRD, HuRI, IntAct, SPIKE; PMID 31576228, 9878398, 16189514, 21900206, 25416956, 32296183]; Eprs1 [HINT, HPRD; PMID 18695251, 26472928, 31473157, 31576228, 9878398]; Eps8 [HPRD, SPIKE; PMID 16189514]; Fhl3 [HPRD, HuRI, IntAct, SPIKE; PMID 16189514, 21516116, 25416956, 27107012, 32296183, 32814053]; Fubp1 [HINT, HPRD, IntAct, Lit-BM-17; PMID 12819782, 21285945, 21988832]; Kars1 [DIP, HINT, HPRD, HuRI, IntAct, Lit-BM-17, SPIKE; PMID 21536907, 24212136, 12819782, 15479637, 19584093, 22751010, 23159739, 26074468, 29997244, 30733335, 33961781, 9878398, 16189514, 21900206, 21988832, 25416956, 32296183, 32814053]; Lmo3 [HPRD, SPIKE; PMID 16189514]; Lnx1 [HPRD, HuRI, IntAct, SPIKE; PMID 16189514, 25416956, 29892012, 32296183]; Mis18a [HuRI, IntAct; PMID 25416956, 32296183]; Qars1 [HINT, IntAct; PMID 21285945, 33961781, 9878398]; Tfip11 [HuRI, IntAct; PMID 25416956, 32296183]; Tp53 [DIP, Lit-BM-17; PMID 18695251]; Zgpat [HINT, HuRI, IntAct; PMID 26871637, 25416956, 32296183]

Target: Aimp2
Identifier: Q8R010
Protein name: Aminoacyl tRNA synthase complex-interacting multifunctional protein 2